N(7)-methylguanine-tRNA biosynthesis in Rubripirellula lacrimiformis

Class: tRNA modification. Proteins placed by automatic annotation (unreviewed entries).

Member: tRNA (guanine(46)-N(7))-methyltransferase (EC 2.1.1.33). Genes: trmB (K227x_17800, A0A517N8S0)
  guanosine(46) in tRNA + S-adenosyl-L-methionine = N(7)-methylguanosine(46) in tRNA + S-adenosyl-L-homocysteine [RHEA:42708]
